Lipoprotein biosynthesis (diacylglyceryl transfer) in Acinetobacter marinus

Class: Protein modification. Proteins placed by automatic annotation (unreviewed entries).

Member: phosphatidylglycerol--prolipoprotein diacylglyceryl transferase (EC 2.5.1.145). Genes: lgt (SAMN05421749_102470, A0A1G6HRW7)
  L-cysteinyl-[prolipoprotein] + a 1,2-diacyl-sn-glycero-3-phospho-(1'-sn-glycerol) = an S-1,2-diacyl-sn-glyceryl-L-cysteinyl-[prolipoprotein] + sn-glycerol 1-phosphate + H(+) [RHEA:56712]
